GMP biosynthesis in Streptomyces chartreusis NRRL 3882

Class: Purine metabolism. Proteins placed by automatic annotation (unreviewed entries).

Sub-pathway: GMP from XMP (L-Gln route)
Step 1 of 1: GMP synthase (glutamine-hydrolyzing) (EC 6.3.5.2). Genes: guaA (SCNRRL3882_3103, A0A2N9B8G5)
  XMP + L-glutamine + ATP + H2O = GMP + L-glutamate + AMP + diphosphate + 2 H(+) [RHEA:11680]
